Organism: Marchantia polymorpha
Source: MapMan bin assignment (MapMan store resource 538)

Genes assigned to this bin (1):
- yp_009479731.1

MapMan bin: Cellular respiration > oxidative phosphorylation > ATP synthase complex > membrane MF0 subcomplex > subunit b
Identifier: 2.4.6.1.2
Parent bin: Cellular respiration > oxidative phosphorylation > ATP synthase complex > membrane MF0 subcomplex
